Organism: Rhodoplanes serenus. Proteins placed by automatic annotation (unreviewed entries).

Member: UDP-N-acetylglucosamine diphosphorylase (EC 2.7.7.23); glucosamine-1-phosphate N-acetyltransferase (EC 2.3.1.157). Genes: glmU (RHODGE_RHODGE_02984, A0A3S4FAS5)
  N-acetyl-alpha-D-glucosamine 1-phosphate + UTP + H(+) = UDP-N-acetyl-alpha-D-glucosamine + diphosphate [RHEA:13509]
  alpha-D-glucosamine 1-phosphate + acetyl-CoA = N-acetyl-alpha-D-glucosamine 1-phosphate + CoA + H(+) [RHEA:13725]
Member: UDP-3-O-(3-hydroxymyristoyl)glucosamine N-acyltransferase (EC 2.3.1.191). Genes: lpxD (RHODGE_RHODGE_04952, A0A447D2G9)
  a UDP-3-O-[(3R)-3-hydroxyacyl]-alpha-D-glucosamine + a (3R)-hydroxyacyl-[ACP] = a UDP-2-N,3-O-bis[(3R)-3-hydroxyacyl]-alpha-D-glucosamine + holo-[ACP] + H(+) [RHEA:53836]
Member: lipid-A-disaccharide synthase (EC 2.4.1.182). Genes: lpxB (RHODGE_RHODGE_04956, A0A3S5CYT1)
  a lipid X + a UDP-2-N,3-O-bis[(3R)-3-hydroxyacyl]-alpha-D-glucosamine = a lipid A disaccharide + UDP + H(+) [RHEA:67828]

Pathway: LPS lipid A biosynthesis (bacterial outer membrane biogenesis) in Rhodoplanes serenus.
